Organism: Xylanibacter rarus. Proteins placed by automatic annotation (unreviewed entries).

Other members. Genes: lspA (ACU52_05145, A0A8E1UQF7)

Pathway: lipoprotein biosynthesis (signal peptide cleavage) (protein modification) in Xylanibacter rarus.
